Pyridoxine 5'-phosphate biosynthesis in Saliniradius amylolyticus

Class: Cofactor biosynthesis. Proteins placed by automatic annotation (unreviewed entries).

Sub-pathway: pyridoxine 5'-phosphate from D-erythrose 4-phosphate
Step 1 of 5: erythrose-4-phosphate dehydrogenase (EC 1.2.1.72). Genes: epd (HMF8227_00622, A0A2S2E0E9)
  D-erythrose 4-phosphate + NAD(+) + H2O = 4-phospho-D-erythronate + NADH + 2 H(+) [RHEA:12056]
Step 2 of 5: 4-phosphoerythronate dehydrogenase (EC 1.1.1.290). Genes: pdxB (HMF8227_01955, A0A2S2E450)
  4-phospho-D-erythronate + NAD(+) = (R)-3-hydroxy-2-oxo-4-phosphooxybutanoate + NADH + H(+) [RHEA:18829]
Step 3 of 5: phosphoserine transaminase (EC 2.6.1.52). Genes: serC (HMF8227_01567, A0A2S2E319)
  4-(phosphooxy)-L-threonine + 2-oxoglutarate = (R)-3-hydroxy-2-oxo-4-phosphooxybutanoate + L-glutamate [RHEA:16573]
  O-phospho-L-serine + 2-oxoglutarate = 3-phosphooxypyruvate + L-glutamate [RHEA:14329]
Step 4 of 5: 4-hydroxythreonine-4-phosphate dehydrogenase (EC 1.1.1.262). Genes: pdxA (HMF8227_00448, A0A2S2DZW7)
  4-(phosphooxy)-L-threonine + NAD(+) = 3-amino-2-oxopropyl phosphate + CO2 + NADH [RHEA:32275]
Step 5 of 5: pyridoxine 5'-phosphate synthase (EC 2.6.99.2). Genes: pdxJ (HMF8227_00519, A0A2S2E034)
  3-amino-2-oxopropyl phosphate + 1-deoxy-D-xylulose 5-phosphate = pyridoxine 5'-phosphate + phosphate + 2 H2O + H(+) [RHEA:15265]
